Organism: Nocardia otitidiscaviarum. Proteins placed by automatic annotation (unreviewed entries).

Sub-pathway: D-fructose 6-phosphate from N-acetylneuraminate
Step 5 of 5: glucosamine-6-phosphate deaminase (EC 3.5.99.6). Genes: nagB (NCTC1934_04611, A0A378YXE0)
  alpha-D-glucosamine 6-phosphate + H2O = beta-D-fructose 6-phosphate + NH4(+) [RHEA:12172]

Pathway: N-acetylneuraminate degradation (amino-sugar metabolism) in Nocardia otitidiscaviarum.
